A KEGG organism pathway
Organism: Segatella baroniae (Prokaryotes > Bacteria > Bacteroidota > Segatella)
Derived from the reference map by orthology, which does not show that the pathway is active here.
Only part of this genome's gene assignments is listed here.

Reactions
* 2-Oxo-3-hydroxy-4-phosphobutanoate <=> O-Phospho-4-hydroxy-L-threonine. O-Phospho-4-hydroxy-L-threonine + 2-Oxoglutarate <=> 2-Oxo-3-hydroxy-4-phosphobutanoate + L-Glutamate (R05085, EC 2.6.1.52). Catalysed by phosphoserine aminotransferase: serC (L6469_02230).
* D-Ribose 5-phosphate + D-Glyceraldehyde 3-phosphate + L-Glutamine => Pyridoxal phosphate. D-Ribose 5-phosphate + D-Glyceraldehyde 3-phosphate + L-Glutamine <=> Pyridoxal phosphate + L-Glutamate + 3 H2O + Orthophosphate (R10089, EC 4.3.3.6). Catalysed by pyridoxal 5'-phosphate synthase pdxS subunit: pdxS (L6469_04480); pyridoxal 5'-phosphate synthase pdxT subunit: pdxT (L6469_04475).
* O-Phospho-4-hydroxy-L-threonine => 4-Hydroxy-L-threonine. O-Phospho-4-hydroxy-L-threonine + H2O <=> 4-Hydroxy-L-threonine + Orthophosphate (R05086, EC 4.2.3.1). Catalysed by threonine synthase: thrC (L6469_04930).

This pathway is Vitamin B6 metabolism - Segatella baroniae.
KEGG pathway sbao00750
Class: Metabolism > Metabolism of cofactors and vitamins

Modules complete in this genome
* Pyridoxal phosphate biosynthesis, R5P + glyceraldehyde-3P + glutamine => pyridoxal-P (M00916)
